A KEGG organism pathway
Organism: Stenotrophomonas sp. KCTC 12332 (Prokaryotes > Bacteria > other Gammaproteobacteria > Stenotrophomonas)
Genes are placed on KEGG's reference pathway by orthology. The organism may not use every step.

[Reaction sequence 1 (genes listed for only part of it)]
(1) Toluene => Benzyl alcohol. Reaction R02550. No gene is listed for this step.
(2) Benzyl alcohol => Benzaldehyde. Benzyl alcohol + NAD+ <=> Benzaldehyde + NADH + H+ (R01763, EC 1.1.1.90). Catalysed by aryl-alcohol dehydrogenase: AXG53_07140.
(3) Benzaldehyde => Benzoate. Benzaldehyde + NAD+ + H2O <=> Benzoate + NADH + H+ (R01419, EC 1.2.1.28). Catalysed by benzaldehyde dehydrogenase (NAD): AXG53_07145.

[Further reactions]
- 3-Hydroxybenzaldehyde => 3-Hydroxybenzoate. 3-Hydroxybenzaldehyde + NAD+ + H2O <=> 3-Hydroxybenzoate + NADH + H+ (R07667, EC 1.2.1.28). Catalysed by benzaldehyde dehydrogenase (NAD): AXG53_07145.
- 4-Hydroxybenzaldehyde => 4-Hydroxybenzoate. 4-Hydroxybenzaldehyde + NAD+ + H2O <=> 4-Hydroxybenzoate + NADH + H+ (R01293, EC 1.2.1.28). Catalysed by benzaldehyde dehydrogenase (NAD): AXG53_07145.
- 3-Chloro-2-methyldienelactone => 3-Chloro-2-methylmaleylacetate. 3-Chloro-2-methyldienelactone + H2O <=> 3-Chloro-2-methylmaleylacetate (R09220, EC 3.1.1.45). Catalysed by carboxymethylenebutenolidase: AXG53_10835.
- 2-Chloro-5-methyl-cis-dienelactone => 2-Chloro-5-methylmaleylacetate. 2-Chloro-5-methyl-cis-dienelactone + H2O <=> 2-Chloro-5-methylmaleylacetate (R09222, EC 3.1.1.45). Catalysed by carboxymethylenebutenolidase: AXG53_10835.

This pathway is Toluene degradation - Stenotrophomonas sp. KCTC 12332.
KEGG pathway stek00623
Class: Metabolism > Xenobiotics biodegradation and metabolism
